Valine, leucine and isoleucine degradation - Montipora capricornis (leaf plate montipora)
KEGG pathway mcaz00280
Organism: Montipora capricornis (leaf plate montipora) (Eukaryotes > Animals > other Eumetazoa > Cnidarians)
Genes are placed on KEGG's reference pathway by orthology. The organism may not use every step.
Only part of this genome's gene assignments is listed here.
Class: Metabolism > Amino acid metabolism

[Leucine degradation, leucine => acetoacetate + acetyl-CoA (module M00036, complete in this genome)]
1) L-Leucine <=> 4-Methyl-2-oxopentanoate. L-Leucine + 2-Oxoglutarate <=> 4-Methyl-2-oxopentanoate + L-Glutamate (R01090, EC 2.6.1.42). Catalysed by branched-chain amino acid aminotransferase: 138059609.
2) 4-Methyl-2-oxopentanoate + Enzyme N6-(lipoyl)lysine => [Dihydrolipoyllysine-residue (2-methylpropanoyl)transferase] S-(3-methylbutanoyl)dihydrolipoyllysine. 4-Methyl-2-oxopentanoate + Thiamin diphosphate <=> 3-Methyl-1-hydroxybutyl-ThPP + CO2 (R07601, EC 1.2.4.4). Catalysed by 2-oxoisovalerate dehydrogenase E1 component subunit alpha: 138027637; 2-oxoisovalerate dehydrogenase E1 component subunit beta: 138052669. Then: 3-Methyl-1-hydroxybutyl-ThPP + Enzyme N6-(lipoyl)lysine <=> [Dihydrolipoyllysine-residue (2-methylpropanoyl)transferase] S-(3-methylbutanoyl)dihydrolipoyllysine + Thiamin diphosphate (R07602, EC 1.2.4.4). Catalysed by 2-oxoisovalerate dehydrogenase E1 component subunit alpha: 138027637; 2-oxoisovalerate dehydrogenase E1 component subunit beta: 138052669.
3) [Dihydrolipoyllysine-residue (2-methylpropanoyl)transferase] S-(3-methylbutanoyl)dihydrolipoyllysine => 3-Methylbutanoyl-CoA + Enzyme N6-(dihydrolipoyl)lysine. 3-Methylbutanoyl-CoA + Enzyme N6-(dihydrolipoyl)lysine <=> CoA + [Dihydrolipoyllysine-residue (2-methylpropanoyl)transferase] S-(3-methylbutanoyl)dihydrolipoyllysine (R04097, EC 2.3.1.168). Catalysed by 2-oxoisovalerate dehydrogenase E2 component (dihydrolipoyl transacylase): 138024666.
4) Enzyme N6-(dihydrolipoyl)lysine => Enzyme N6-(lipoyl)lysine. Enzyme N6-(dihydrolipoyl)lysine + NAD+ <=> Enzyme N6-(lipoyl)lysine + NADH + H+ (R07618, EC 1.8.1.4). Catalysed by dihydrolipoyl dehydrogenase: 138014980.
5) From the product of step 3: 3-Methylbutanoyl-CoA => 3-Methylcrotonyl-CoA. 3-Methylbutanoyl-CoA + FAD <=> 3-Methylcrotonyl-CoA + FADH2 (R04095, EC 1.3.8.7). Catalysed by acyl-CoA dehydrogenase: 138024584.
6) 3-Methylcrotonyl-CoA => 3-Methylglutaconyl-CoA. ATP + 3-Methylcrotonyl-CoA + HCO3- <=> ADP + Orthophosphate + 3-Methylglutaconyl-CoA (R04138, EC 6.4.1.4). Catalysed by 3-methylcrotonyl-CoA carboxylase alpha subunit: 138028718; 3-methylcrotonyl-CoA carboxylase beta subunit: 138033263.
7) 3-Methylglutaconyl-CoA <=> (S)-3-Hydroxy-3-methylglutaryl-CoA. (S)-3-Hydroxy-3-methylglutaryl-CoA <=> 3-Methylglutaconyl-CoA + H2O (R02085, EC 4.2.1.18). Catalysed by methylglutaconyl-CoA hydratase: 138057396.
8) (S)-3-Hydroxy-3-methylglutaryl-CoA => Acetoacetate. (S)-3-Hydroxy-3-methylglutaryl-CoA <=> Acetyl-CoA + Acetoacetate (R01360, EC 4.1.3.4). Catalysed by hydroxymethylglutaryl-CoA lyase: 138033104.

[Propanoyl-CoA metabolism, propanoyl-CoA => succinyl-CoA (module M00741, complete in this genome)]
1) Propanoyl-CoA => (S)-Methylmalonyl-CoA. ATP + Propanoyl-CoA + HCO3- <=> ADP + Orthophosphate + (S)-Methylmalonyl-CoA (R01859, EC 6.4.1.3). Catalysed by propionyl-CoA carboxylase alpha subunit: 138029403; propionyl-CoA carboxylase beta subunit: 138028211.
2) (S)-Methylmalonyl-CoA <=> (R)-Methylmalonyl-CoA. (R)-Methylmalonyl-CoA <=> (S)-Methylmalonyl-CoA (R02765, EC 5.1.99.1). Catalysed by methylmalonyl-CoA/ethylmalonyl-CoA epimerase: 138049990.
3) (R)-Methylmalonyl-CoA <=> Succinyl-CoA (R00833, EC 5.4.99.2). Catalysed by methylmalonyl-CoA mutase: 138038838.

[Further reactions]
* 3-Methyl-2-oxobutanoic acid + Thiamin diphosphate => 2-Methyl-1-hydroxypropyl-ThPP. 3-Methyl-2-oxobutanoic acid + Thiamin diphosphate <=> 2-Methyl-1-hydroxypropyl-ThPP + CO2 (R07599, EC 1.2.4.4). Catalysed by 2-oxoisovalerate dehydrogenase E1 component subunit alpha: 138027637; 2-oxoisovalerate dehydrogenase E1 component subunit beta: 138052669.
* 2-Methyl-1-hydroxypropyl-ThPP + Enzyme N6-(lipoyl)lysine <=> [Dihydrolipoyllysine-residue (2-methylpropanoyl)transferase] S-(2-methylpropanoyl)dihydrolipoyllysine + Thiamin diphosphate (R07600, EC 1.2.4.4). Catalysed by 2-oxoisovalerate dehydrogenase E1 component subunit alpha: 138027637; 2-oxoisovalerate dehydrogenase E1 component subunit beta: 138052669.
* (S)-3-Methyl-2-oxopentanoic acid + Thiamin diphosphate => 2-Methyl-1-hydroxybutyl-ThPP. (S)-3-Methyl-2-oxopentanoic acid + Thiamin diphosphate <=> 2-Methyl-1-hydroxybutyl-ThPP + CO2 (R07603, EC 1.2.4.4). Catalysed by 2-oxoisovalerate dehydrogenase E1 component subunit alpha: 138027637; 2-oxoisovalerate dehydrogenase E1 component subunit beta: 138052669.
* Enzyme N6-(lipoyl)lysine + 2-Methyl-1-hydroxybutyl-ThPP => [Dihydrolipoyllysine-residue (2-methylpropanoyl)transferase] S-(2-methylbutanoyl)dihydrolipoyllysine + Thiamin diphosphate. 2-Methyl-1-hydroxybutyl-ThPP + Enzyme N6-(lipoyl)lysine <=> [Dihydrolipoyllysine-residue (2-methylpropanoyl)transferase] S-(2-methylbutanoyl)dihydrolipoyllysine + Thiamin diphosphate (R07604, EC 1.2.4.4). Catalysed by 2-oxoisovalerate dehydrogenase E1 component subunit alpha: 138027637; 2-oxoisovalerate dehydrogenase E1 component subunit beta: 138052669.
* [Dihydrolipoyllysine-residue (2-methylpropanoyl)transferase] S-(2-methylbutanoyl)dihydrolipoyllysine => (S)-2-Methylbutanoyl-CoA + Enzyme N6-(dihydrolipoyl)lysine. (S)-2-Methylbutanoyl-CoA + Enzyme N6-(dihydrolipoyl)lysine <=> CoA + [Dihydrolipoyllysine-residue (2-methylpropanoyl)transferase] S-(2-methylbutanoyl)dihydrolipoyllysine (R03174, EC 2.3.1.168). Catalysed by 2-oxoisovalerate dehydrogenase E2 component (dihydrolipoyl transacylase): 138024666.
* (S)-2-Methylbutanoyl-CoA => 2-Methylbut-2-enoyl-CoA. (S)-2-Methylbutanoyl-CoA + Acceptor <=> 2-Methylbut-2-enoyl-CoA + Reduced acceptor (R03172, EC 1.3.8.1, 1.3.8.5, 1.3.8.7). Catalysed by butyryl-CoA dehydrogenase: 138047415; acyl-CoA dehydrogenase: 138024584; short-chain 2-methylacyl-CoA dehydrogenase: 138043724.
* 2-Methylbut-2-enoyl-CoA => (2S,3S)-3-Hydroxy-2-methylbutanoyl-CoA. (2S,3S)-3-Hydroxy-2-methylbutanoyl-CoA <=> 2-Methylbut-2-enoyl-CoA + H2O (R04204, EC 4.2.1.17). Catalysed by enoyl-CoA hydratase: 138059307; enoyl-CoA hydratase / long-chain 3-hydroxyacyl-CoA dehydrogenase: 138045464.
* (2S,3S)-3-Hydroxy-2-methylbutanoyl-CoA <=> 2-Methylacetoacetyl-CoA. (2S,3S)-3-Hydroxy-2-methylbutanoyl-CoA + NAD+ <=> 2-Methylacetoacetyl-CoA + NADH + H+ (R04203, EC 1.1.1.35). Catalysed by 3-hydroxyacyl-CoA dehydrogenase: 138033783.
* 2-Methylacetoacetyl-CoA => Propanoyl-CoA + Acetyl-CoA. Propanoyl-CoA + Acetyl-CoA <=> CoA + 2-Methylacetoacetyl-CoA (R00927, EC 2.3.1.16). Catalysed by acetyl-CoA acyltransferase 2: 138022161; acetyl-CoA acyltransferase: 138045453.
* Acetyl-CoA <=> Acetoacetyl-CoA. 2 Acetyl-CoA <=> CoA + Acetoacetyl-CoA (R00238, EC 2.3.1.16, 2.3.1.9). Catalysed by acetyl-CoA C-acetyltransferase: 138052542, 138052652; acetyl-CoA acyltransferase 2: 138022161; acetyl-CoA acyltransferase: 138045453.
* Acetyl-CoA + Acetoacetyl-CoA => (S)-3-Hydroxy-3-methylglutaryl-CoA. (S)-3-Hydroxy-3-methylglutaryl-CoA + CoA <=> Acetyl-CoA + H2O + Acetoacetyl-CoA (R01978, EC 2.3.3.10). Catalysed by hydroxymethylglutaryl-CoA synthase: 138025019.
* [Dihydrolipoyllysine-residue (2-methylpropanoyl)transferase] S-(2-methylpropanoyl)dihydrolipoyllysine => 2-Methylpropanoyl-CoA + Enzyme N6-(dihydrolipoyl)lysine. 2-Methylpropanoyl-CoA + Enzyme N6-(dihydrolipoyl)lysine <=> CoA + [Dihydrolipoyllysine-residue (2-methylpropanoyl)transferase] S-(2-methylpropanoyl)dihydrolipoyllysine (R02662, EC 2.3.1.168). Catalysed by 2-oxoisovalerate dehydrogenase E2 component (dihydrolipoyl transacylase): 138024666.
* 2-Methylpropanoyl-CoA => 2-Methylprop-2-enoyl-CoA. 2-Methylpropanoyl-CoA + Acceptor <=> 2-Methylprop-2-enoyl-CoA + Reduced acceptor (R02661, EC 1.3.8.1, 1.3.8.5, 1.3.8.7). Catalysed by butyryl-CoA dehydrogenase: 138047415; acyl-CoA dehydrogenase: 138024584; short-chain 2-methylacyl-CoA dehydrogenase: 138043724.
* 2-Methylprop-2-enoyl-CoA => (S)-3-Hydroxyisobutyryl-CoA. 2-Methylprop-2-enoyl-CoA + H2O <=> (S)-3-Hydroxyisobutyryl-CoA (R04224, EC 4.2.1.17). Catalysed by enoyl-CoA hydratase: 138059307; enoyl-CoA hydratase / long-chain 3-hydroxyacyl-CoA dehydrogenase: 138045464.
* (S)-3-Hydroxyisobutyryl-CoA => (S)-3-Hydroxyisobutyrate. (S)-3-Hydroxyisobutyryl-CoA + H2O <=> CoA + (S)-3-Hydroxyisobutyrate (R05064, EC 3.1.2.4). Catalysed by 3-hydroxyisobutyryl-CoA hydrolase: 138039315.
* (S)-Methylmalonate semialdehyde => Methylmalonate. (S)-Methylmalonate semialdehyde + NAD+ + H2O <=> Methylmalonate + NADH + H+ (R03869, EC 1.2.1.3). Catalysed by aldehyde dehydrogenase (NAD+): 138015348, 138021933, 138034278; aldehyde dehydrogenase family 9 member A1: 138021286; aldehyde dehydrogenase family 7 member A1: 138039258.
* Methylmalonate => (R)-Methylmalonyl-CoA. Methylmalonate + CoA + ATP <=> (R)-Methylmalonyl-CoA + AMP + Diphosphate (R03383, EC 6.2.1.-). Catalysed by malonyl-CoA/methylmalonyl-CoA synthetase: 138049357.
* 3-Methylcrotonyl-CoA <=> 3-Hydroxyisovaleryl-CoA. 3-Hydroxyisovaleryl-CoA <=> 3-Methylcrotonyl-CoA + H2O (R04137, EC 4.2.1.17). Catalysed by enoyl-CoA hydratase: 138059307; enoyl-CoA hydratase / long-chain 3-hydroxyacyl-CoA dehydrogenase: 138045464.
* Acetoacetate <=> Acetoacetyl-CoA. Succinyl-CoA + Acetoacetate <=> Succinate + Acetoacetyl-CoA (R00410, EC 2.8.3.5). Catalysed by 3-oxoacid CoA-transferase: 138023828.
* Acetoacetate => Acetoacetyl-CoA. ATP + Acetoacetate + CoA <=> AMP + Diphosphate + Acetoacetyl-CoA (R01357, EC 6.2.1.16). Catalysed by acetoacetyl-CoA synthetase: 138047512.
* L-Valine <=> 3-Methyl-2-oxobutanoic acid. L-Valine + 2-Oxoglutarate <=> 3-Methyl-2-oxobutanoic acid + L-Glutamate (R01214, EC 2.6.1.42). Catalysed by branched-chain amino acid aminotransferase: 138059609.
* (R)-3-Amino-2-methylpropanoate <=> 2-Methyl-3-oxopropanoate. (R)-3-Amino-2-methylpropanoate + Pyruvate <=> 2-Methyl-3-oxopropanoate + L-Alanine (R02050, EC 2.6.1.40). Catalysed by alanine-glyoxylate transaminase / (R)-3-amino-2-methylpropionate-pyruvate transaminase: 138059025.
* 2-Methyl-3-oxopropanoate => Propanoyl-CoA. 2-Methyl-3-oxopropanoate + CoA + NAD+ <=> Propanoyl-CoA + CO2 + NADH + H+ (R00922, EC 1.2.1.27). Catalysed by malonate-semialdehyde dehydrogenase (acetylating) / methylmalonate-semialdehyde dehydrogenase: 138049643.
* L-Isoleucine => (S)-3-Methyl-2-oxopentanoic acid. L-Isoleucine + H2O + Oxygen <=> (S)-3-Methyl-2-oxopentanoic acid + Ammonia + Hydrogen peroxide (R02197, EC 1.4.3.2). Catalysed by L-amino-acid oxidase: 138039854, 138041126.
* L-Isoleucine <=> (S)-3-Methyl-2-oxopentanoic acid. L-Isoleucine + 2-Oxoglutarate <=> (S)-3-Methyl-2-oxopentanoic acid + L-Glutamate (R02199, EC 2.6.1.42). Catalysed by branched-chain amino acid aminotransferase: 138059609.
* L-3-Aminoisobutanoate <=> (S)-Methylmalonate semialdehyde. L-3-Aminoisobutanoate + 2-Oxoglutarate <=> (S)-Methylmalonate semialdehyde + L-Glutamate (R04188, EC 2.6.1.22). Catalysed by 4-aminobutyrate aminotransferase / (S)-3-amino-2-methylpropionate transaminase: 138028279.

[Modules complete in this genome]
* Leucine degradation, leucine => acetoacetate + acetyl-CoA (M00036)
* Propanoyl-CoA metabolism, propanoyl-CoA => succinyl-CoA (M00741)
